# Flagellar assembly - Paraconexibacter antarcticus
KEGG pathway parn02040
Organism: Paraconexibacter antarcticus (Prokaryotes > Bacteria > Actinomycetota > Paraconexibacter)
Genes are placed on KEGG's reference pathway by orthology. The organism may not use every step.
Class: Cellular Processes > Cell motility

Genes:
- NBH00_00260: flagellar hook-basal body complex protein FliE [K02408]
- fliF (NBH00_00265): flagellar M-ring protein FliF [K02409]
- fliG (NBH00_00270): flagellar motor switch protein FliG [K02410]
- NBH00_00275: flagellar assembly protein FliH [K02411]
- NBH00_00280: FliI/YscN family ATPase [K02412; EC 7.4.2.8]
- fliJ (NBH00_00295): flagellar export protein FliJ [K02413]
- NBH00_00390: flagellar basal body-associated FliL family protein [K02415]
- NBH00_00360: FliM/FliN family flagellar motor switch protein [K02416]
- NBH00_00365: FliM/FliN family flagellar motor switch protein [K02417]
- fliN (NBH00_00395): flagellar motor switch protein FliN [K02417]
- NBH00_00400: flagellar biosynthetic protein FliO [K02418]
- fliP (NBH00_00405): flagellar type III secretion system pore protein FliP [K02419]
- fliQ (NBH00_00410): flagellar biosynthesis protein FliQ [K02420]
- fliR (NBH00_00415): flagellar biosynthetic protein FliR [K02421]
- flhA (NBH00_00430): flagellar biosynthesis protein FlhA [K02400]
- flhB (NBH00_00425): flagellar biosynthesis protein FlhB [K02401]
- flgB (NBH00_00250): flagellar basal body rod protein FlgB [K02387]
- flgC (NBH00_00255): flagellar basal body rod protein FlgC [K02388]
- NBH00_00310: hypothetical protein [K02389]
- NBH00_00320: flagellar hook-basal body complex protein [K02390]
- NBH00_00175: flagellar hook-basal body protein [K02391]
- NBH00_00170: flagellar hook-basal body protein [K02392]
- flgK (NBH00_00155): flagellar hook-associated protein FlgK [K02396]
- flgL (NBH00_00150): flagellar hook-associated protein FlgL [K02397]
- NBH00_00135: flagellin FliC [K02406]
- NBH00_00470: flagellin FliC [K02406]
- fliD (NBH00_00225): flagellar filament capping protein FliD [K02407]
- fliS (NBH00_00235): flagellar export chaperone FliS [K02422]
- NBH00_00380: flagellar motor protein [K02556]
- NBH00_00385: OmpA family protein [K02557]
- NBH00_02510: sigma-70 family RNA polymerase sigma factor [K03086]
- rpoD (NBH00_03530): RNA polymerase sigma factor RpoD [K03086]
- NBH00_09630: sigma-70 family RNA polymerase sigma factor [K03086]
- whiG (NBH00_17095): RNA polymerase sigma factor WhiG [K02405]
- NBH00_00210: FliA/WhiG family RNA polymerase sigma factor [K02405]
